Pathway: Pyrimidine metabolism - Heyndrickxia sporothermodurans
KEGG pathway hspo00240
Organism: Heyndrickxia sporothermodurans (Prokaryotes > Bacteria > Bacilli > Heyndrickxia)
The steps and any description are KEGG's general ones. This genome's genes are matched to them by orthology.
Only part of this genome's gene assignments is listed here.
Class: Metabolism > Nucleotide metabolism

Deoxyribonucleotide biosynthesis, ADP/GDP/CDP/UDP => dATP/dGTP/dCTP/dUTP (module M00053, complete in this genome):
1) ADP => dADP. dADP + Thioredoxin disulfide + H2O <=> Thioredoxin + ADP (R02017, EC 1.17.4.1). Catalysed by ribonucleoside-diphosphate reductase alpha chain: nrdE (JGZ69_01335); ribonucleoside-diphosphate reductase beta chain: nrdF (JGZ69_01330).
2) dADP => dATP. ATP + dADP <=> ADP + dATP (R01137, EC 2.7.4.6). Catalysed by nucleoside-diphosphate kinase: ndk (JGZ69_17165).
3) New starting compound: GDP => dGDP. dGDP + Thioredoxin disulfide + H2O <=> GDP + Thioredoxin (R02019, EC 1.17.4.1). Catalysed by ribonucleoside-diphosphate reductase alpha chain: nrdE; ribonucleoside-diphosphate reductase beta chain: nrdF.
4) dGDP => dGTP. ATP + dGDP <=> ADP + dGTP (R01857, EC 2.7.4.6). Catalysed by nucleoside-diphosphate kinase: ndk.
5) New starting compound: CDP => dCDP. dCDP + Thioredoxin disulfide + H2O <=> Thioredoxin + CDP (R02024, EC 1.17.4.1). Catalysed by ribonucleoside-diphosphate reductase alpha chain: nrdE; ribonucleoside-diphosphate reductase beta chain: nrdF.
6) dCDP <=> dCTP. ATP + dCDP <=> ADP + dCTP (R02326, EC 2.7.4.6). Catalysed by nucleoside-diphosphate kinase: ndk.
7) New starting compound: UDP => dUDP. dUDP + Thioredoxin disulfide + H2O <=> Thioredoxin + UDP (R02018, EC 1.17.4.1). Catalysed by ribonucleoside-diphosphate reductase alpha chain: nrdE; ribonucleoside-diphosphate reductase beta chain: nrdF.
8) dUDP <=> dUTP. ATP + dUDP <=> ADP + dUTP (R02331, EC 2.7.4.6). Catalysed by nucleoside-diphosphate kinase: ndk.

Pyrimidine deoxyribonucleotide biosynthesis, UDP => dTTP (module M00938, complete in this genome):
1) UDP => dUDP. Reaction R02018 (nrdE, nrdF), as in step 7 of module M00053.
2) dUDP <=> dUTP. Reaction R02331 (ndk), as in step 8 of module M00053.
3) dUTP => dUMP. Reaction R02100.
4) dUMP => dTMP. Reaction R02101 or R06613.
5) dTMP => dTDP. ATP + dTMP <=> ADP + dTDP (R02094, EC 2.7.4.9). Catalysed by dTMP kinase: JGZ69_07740.
6) dTDP <=> dTTP. ATP + dTDP <=> ADP + dTTP (R02093, EC 2.7.4.6). Catalysed by nucleoside-diphosphate kinase: ndk.

Further reactions:
3-Ureidopropionate => beta-Alanine. 3-Ureidopropionate + H2O <=> beta-Alanine + CO2 + Ammonia (R00905, EC 3.5.1.6). Catalysed by beta-ureidopropionase / N-carbamoyl-L-amino-acid hydrolase: JGZ69_12565, JGZ69_21525.
(R)-3-Ureidoisobutyrate => (R)-3-Amino-2-methylpropanoate. (R)-3-Ureidoisobutyrate + H2O <=> (R)-3-Amino-2-methylpropanoate + CO2 + Ammonia (R04666, EC 3.5.1.6). Catalysed by beta-ureidopropionase / N-carbamoyl-L-amino-acid hydrolase: JGZ69_12565, JGZ69_21525.
L-Glutamine => Carbamoyl phosphate. 2 ATP + L-Glutamine + HCO3- + H2O <=> 2 ADP + Orthophosphate + L-Glutamate + Carbamoyl phosphate (R00575, EC 6.3.5.5). Catalysed by carbamoyl-phosphate synthase large subunit: carB (JGZ69_20175), carB (JGZ69_21580).
Orotidine 5'-phosphate => UMP. Orotidine 5'-phosphate <=> UMP + CO2 (R00965, EC 4.1.1.23). Catalysed by orotidine-5'-phosphate decarboxylase: pyrF (JGZ69_21565).
UDP <=> UTP. ATP + UDP <=> ADP + UTP (R00156, EC 2.7.4.6). Catalysed by nucleoside-diphosphate kinase: ndk.
CTP <=> CDP. ATP + CDP <=> ADP + CTP (R00570, EC 2.7.4.6). Catalysed by nucleoside-diphosphate kinase: ndk.
Uracil => UMP. UMP + Diphosphate <=> Uracil + 5-Phospho-alpha-D-ribose 1-diphosphate (R00966, EC 2.4.2.9). Catalysed by uracil phosphoribosyltransferase: upp (JGZ69_06200); pyrimidine operon attenuation protein / uracil phosphoribosyltransferase: pyrR (JGZ69_21605).
Uridine => UMP. ATP + Uridine <=> ADP + UMP (R00964, EC 2.7.1.48). Catalysed by uridine kinase: udk (JGZ69_15610).
Uridine => UMP. UTP + Uridine <=> UDP + UMP (R00967). Catalysed by uridine kinase: udk.
Uridine => UMP. GTP + Uridine <=> GDP + UMP (R00968, EC 2.7.1.48). Catalysed by uridine kinase: udk.
Uridine => UMP. ITP + Uridine <=> IDP + UMP (R00970). Catalysed by uridine kinase: udk.
Uridine => UMP. dGTP + Uridine <=> dGDP + UMP (R01880). Catalysed by uridine kinase: udk.
Uridine => UMP. dTTP + Uridine <=> dTDP + UMP (R02097). Catalysed by uridine kinase: udk.
Uridine => UMP. dCTP + Uridine <=> dCDP + UMP (R02327). Catalysed by uridine kinase: udk.
Uridine => UMP. dUTP + Uridine <=> dUDP + UMP (R02332). Catalysed by uridine kinase: udk.
dUMP => dUDP. ATP + dUMP <=> ADP + dUDP (R02098, EC 2.7.4.9). Catalysed by dTMP kinase: JGZ69_07740.
Deoxyuridine => dUMP. ATP + Deoxyuridine <=> ADP + dUMP (R02099, EC 2.7.1.21). Catalysed by thymidine kinase: JGZ69_06265.
Thymidine => dTMP. ATP + Thymidine <=> ADP + dTMP (R01567, EC 2.7.1.21). Catalysed by thymidine kinase: JGZ69_06265.
dTTP => dTMP. dTTP + H2O <=> dTMP + Diphosphate (R11323, EC 3.6.1.-). Catalysed by nucleoside triphosphate pyrophosphatase: maf (JGZ69_15300).
UTP => UMP. UTP + H2O <=> UMP + Diphosphate (R00662, EC 3.6.1.-). Catalysed by nucleoside triphosphate pyrophosphatase: maf.
CTP => CMP. CTP + H2O <=> CMP + Diphosphate (R00515, EC 3.6.1.-). Catalysed by nucleoside triphosphate pyrophosphatase: maf.
Cytidine => CMP. ATP + Cytidine <=> ADP + CMP (R00513, EC 2.7.1.48). Catalysed by uridine kinase: udk.
Cytidine => CMP. UTP + Cytidine <=> UDP + CMP (R00516). Catalysed by uridine kinase: udk.
dCMP => dUMP. dCMP + H2O <=> dUMP + Ammonia (R01663, EC 3.5.4.12). Catalysed by dCMP deaminase: JGZ69_15750.
2'-Deoxy-5-hydroxymethylcytidine-5'-diphosphate => 2'-Deoxy-5-hydroxymethylcytidine-5'-triphosphate. 2'-Deoxy-5-hydroxymethylcytidine-5'-diphosphate + ATP <=> 2'-Deoxy-5-hydroxymethylcytidine-5'-triphosphate + ADP (R00139, EC 2.7.4.6). Catalysed by nucleoside-diphosphate kinase: ndk.
Cytidine => CMP. GTP + Cytidine <=> GDP + CMP (R00517, EC 2.7.1.48). Catalysed by uridine kinase: udk.
Cytidine => CMP. dATP + Cytidine <=> dADP + CMP (R01548). Catalysed by uridine kinase: udk.
Cytidine => CMP. dGTP + Cytidine <=> dGDP + CMP (R02091). Catalysed by uridine kinase: udk.
Cytidine => CMP. dCTP + Cytidine <=> dCDP + CMP (R02371). Catalysed by uridine kinase: udk.
Cytidine => CMP. dUTP + Cytidine <=> dUDP + CMP (R02372). Catalysed by uridine kinase: udk.

Modules complete in this genome:
Deoxyribonucleotide biosynthesis, ADP/GDP/CDP/UDP => dATP/dGTP/dCTP/dUTP (M00053)
Pyrimidine deoxyribonucleotide biosynthesis, UDP => dTTP (M00938)
